Tetrahydrofolate interconversion in Salibacterium qingdaonense

Class: One-carbon metabolism. Proteins placed by automatic annotation (unreviewed entries).

Member: glycine hydroxymethyltransferase (EC 2.1.2.1). Genes: glyA (SAMN04488054_10721, A0A1I4L850)
  (6R)-5,10-methylene-5,6,7,8-tetrahydrofolate + glycine + H2O = (6S)-5,6,7,8-tetrahydrofolate + L-serine [RHEA:15481]
Member: methylenetetrahydrofolate dehydrogenase (NADP(+)) (EC 1.5.1.5); methenyltetrahydrofolate cyclohydrolase (EC 3.5.4.9). Genes: folD (SAMN04488054_103278, A0A1I4JPE1)
  (6R)-5,10-methylene-5,6,7,8-tetrahydrofolate + NADP(+) = (6R)-5,10-methenyltetrahydrofolate + NADPH [RHEA:22812]
  (6R)-5,10-methenyltetrahydrofolate + H2O = (6R)-10-formyltetrahydrofolate + H(+) [RHEA:23700]
Other members. Genes: SAMN04488054_11049 (A0A1I4M5C6)
